Organism: Sphingorhabdus profundilacus. Proteins placed by automatic annotation (unreviewed entries).

Sub-pathway: heme O from protoheme
Step 1 of 1: heme o synthase (EC 2.5.1.141). Genes: ctaB (EUU23_11305, A0A6I4M2M9)
  heme b + (2E,6E)-farnesyl diphosphate + H2O = Fe(II)-heme o + diphosphate [RHEA:28070]

Pathway: heme O biosynthesis (porphyrin-containing compound metabolism) in Sphingorhabdus profundilacus.
